Organism: Cylindrospermopsis curvispora GIHE-G1. Proteins placed by automatic annotation (unreviewed entries).

Sub-pathway: 2-amino-4-hydroxy-6-hydroxymethyl-7,8-dihydropteridine diphosphate from 7,8-dihydroneopterin triphosphate
Step 3 of 4: dihydroneopterin aldolase (EC 4.1.2.25). Genes: folB (IAR63_11475, A0A7H0EXL5)
  7,8-dihydroneopterin = 6-hydroxymethyl-7,8-dihydropterin + glycolaldehyde [RHEA:10540]
Step 4 of 4: 2-amino-4-hydroxy-6-hydroxymethyldihydropteridine diphosphokinase (EC 2.7.6.3). Genes: folK (IAR63_02955, A0A7H0F1Z0)
  6-hydroxymethyl-7,8-dihydropterin + ATP = (7,8-dihydropterin-6-yl)methyl diphosphate + AMP + H(+) [RHEA:11412]

Sub-pathway: 7,8-dihydrofolate from 2-amino-4-hydroxy-6-hydroxymethyl-7,8-dihydropteridine diphosphate and 4-aminobenzoate
Step 1 of 2: dihydropteroate synthase (EC 2.5.1.15). Genes: folP (IAR63_05845, A0A7H0F3C8)
  (7,8-dihydropterin-6-yl)methyl diphosphate + 4-aminobenzoate = 7,8-dihydropteroate + diphosphate [RHEA:19949]

Sub-pathway: 5,6,7,8-tetrahydrofolate from 7,8-dihydrofolate
Step 1 of 1: dihydrofolate reductase (EC 1.5.1.3). Genes: IAR63_14910 (A0A7H0EZ98)
  (6S)-5,6,7,8-tetrahydrofolate + NADP(+) = 7,8-dihydrofolate + NADPH + H(+) [RHEA:15009]

Pathway: tetrahydrofolate biosynthesis (cofactor biosynthesis) in Cylindrospermopsis curvispora GIHE-G1.
